Protein glycosylation in [Torrubiella] hemipterigena

Class: Protein modification. Proteins placed by automatic annotation (unreviewed entries).

Member: UDP-N-acetylglucosamine--dolichyl-phosphate N-acetylglucosaminephosphotransferase (EC 2.7.8.15). Genes: VHEMI03373 (A0A0A1TAZ4)
  a di-trans,poly-cis-dolichyl phosphate + UDP-N-acetyl-alpha-D-glucosamine = an N-acetyl-alpha-D-glucosaminyl-diphospho-di-trans,poly-cis-dolichol + UMP [RHEA:13289]
Member: dolichyldiphosphatase (EC 3.6.1.43). Genes: VHEMI01256 (A0A0A1T4V4)
  a di-trans,poly-cis-dolichyl diphosphate + H2O = a di-trans,poly-cis-dolichyl phosphate + phosphate + H(+) [RHEA:14385]
Member: dolichyl-phosphate-mannose--protein mannosyltransferase (EC 2.4.1.109). Genes: VHEMI03896 (A0A0A1TC87)
  a di-trans,poly-cis-dolichyl beta-D-mannosyl phosphate + L-seryl-[protein] = 3-O-(alpha-D-mannosyl)-L-seryl-[protein] + a di-trans,poly-cis-dolichyl phosphate + H(+) [RHEA:17377]
  a di-trans,poly-cis-dolichyl beta-D-mannosyl phosphate + L-threonyl-[protein] = 3-O-(alpha-D-mannosyl)-L-threonyl-[protein] + a di-trans,poly-cis-dolichyl phosphate + H(+) [RHEA:53396]
Member: dolichyl-phosphate beta-D-mannosyltransferase (EC 2.4.1.83). Genes: VHEMI08403 (A0A0A1TPN6)
  a di-trans,poly-cis-dolichyl phosphate + GDP-alpha-D-mannose = a di-trans,poly-cis-dolichyl beta-D-mannosyl phosphate + GDP [RHEA:21184]
Member: dolichyl-diphosphooligosaccharide--protein glycotransferase (EC 2.4.99.18). Genes: VHEMI09580 (A0A0A1TQJ8)
  a di-trans,poly-cis-dolichyl diphosphooligosaccharide + L-asparaginyl-[protein] = N(4)-(oligosaccharide-(1->4)-N-acetyl-beta-D-glucosaminyl-(1->4)-N-acetyl-beta-D-glucosaminyl)-L-asparaginyl-[protein] + a di-trans,poly-cis-dolichyl diphosphate + H(+) [RHEA:22980]
Member: GDP-Man:Man1GlcNAc2-PP-dolichol alpha-1,3-mannosyltransferase (EC 2.4.1.132); GDP-Man:Man2GlcNAc2-PP-dolichol alpha-1,6-mannosyltransferase (EC 2.4.1.257). Genes: VHEMI01911 (A0A0A1T683)
  a beta-D-Man-(1->4)-beta-D-GlcNAc-(1->4)-alpha-D-GlcNAc-diphospho-di-trans,poly-cis-dolichol + GDP-alpha-D-mannose = an alpha-D-Man-(1->3)-beta-D-Man-(1->4)-beta-D-GlcNAc-(1->4)-alpha-D-GlcNAc-diphospho-di-trans,poly-cis-dolichol + GDP + H(+) [RHEA:29515]
  an alpha-D-Man-(1->3)-beta-D-Man-(1->4)-beta-D-GlcNAc-(1->4)-alpha-D-GlcNAc-diphospho-di-trans,poly-cis-dolichol + GDP-alpha-D-mannose = an alpha-D-Man-(1->3)-[alpha-D-Man-(1->6)]-beta-D-Man-(1->4)-beta-D-GlcNAc-(1->4)-alpha-D-GlcNAc-diphospho-di-trans,poly-cis-dolichol + GDP + H(+) [RHEA:29519]
Member: GDP-Man:Man3GlcNAc2-PP-dolichol alpha-1,2-mannosyltransferase (EC 2.4.1.131). Genes: VHEMI09497 (A0A0A1TQE2)
  an alpha-D-Man-(1->3)-[alpha-D-Man-(1->6)]-beta-D-Man-(1->4)-beta-D-GlcNAc-(1->4)-alpha-D-GlcNAc-diphospho-di-trans,poly-cis-dolichol + 2 GDP-alpha-D-mannose = an alpha-D-Man-(1->2)-alpha-D-Man-(1->2)-alpha-D-Man-(1->3)-[alpha-D-Man-(1->6)]-beta-D-Man-(1->4)-beta-D-GlcNAc-(1->4)-alpha-D-GlcNAc-diphospho-di-trans,poly-cis-dolichol + 2 GDP + 2 H(+) [RHEA:29523]
Member: dolichyl-P-Man:Man5GlcNAc2-PP-dolichol alpha-1,3-mannosyltransferase (EC 2.4.1.258). Genes: VHEMI06054 (A0A0A1TIJ5)
  an alpha-D-Man-(1->2)-alpha-D-Man-(1->2)-alpha-D-Man-(1->3)-[alpha-D-Man-(1->6)]-beta-D-Man-(1->4)-beta-D-GlcNAc-(1->4)-alpha-D-GlcNAc-diphospho-di-trans,poly-cis-dolichol + a di-trans,poly-cis-dolichyl beta-D-mannosyl phosphate = an alpha-D-Man-(1->2)-alpha-D-Man-(1->2)-alpha-D-Man-(1->3)-[alpha-D-Man-(1->3)-alpha-D-Man-(1->6)]-beta-D-Man-(1->4)-beta-D-GlcNAc-(1->4)-alpha-D-GlcNAc-diphospho-di-trans,poly-cis-dolichol + a di-trans,poly-cis-dolichyl phosphate + H(+) [RHEA:29527]
Member: dolichyl-P-Man:Man7GlcNAc2-PP-dolichol alpha-1,6-mannosyltransferase (EC 2.4.1.260). Genes: VHEMI01823 (A0A0A1SMZ4)
  an alpha-D-Man-(1->2)-alpha-D-Man-(1->2)-alpha-D-Man-(1->3)-[alpha-D-Man-(1->2)-alpha-D-Man-(1->3)-alpha-D-Man-(1->6)]-beta-D-Man-(1->4)-beta-D-GlcNAc-(1->4)-alpha-D-GlcNAc-diphospho-di-trans,poly-cis-dolichol + a di-trans,poly-cis-dolichyl beta-D-mannosyl phosphate = an alpha-D-Man-(1->2)-alpha-D-Man-(1->2)-alpha-D-Man-(1->3)-[alpha-D-Man-(1->2)-alpha-D-Man-(1->3)-[alpha-D-Man-(1->6)]-alpha-D-Man-(1->6)]-beta-D-Man-(1->4)-beta-D-GlcNAc-(1->4)-alpha-D-GlcNAc-diphospho-di-trans,poly-cis-dolichol + a di-trans,poly-cis-dolichyl phosphate + H(+) [RHEA:29535]
Member: dolichyl-P-Glc:Glc2Man9GlcNAc2-PP-dolichol alpha-1,2-glucosyltransferase (EC 2.4.1.256). Genes: VHEMI01561 (A0A0A1T5Q5)
  an alpha-D-Glc-(1->3)-alpha-D-Glc-(1->3)-alpha-D-Man-(1->2)-alpha-D-Man-(1->2)-alpha-D-Man-(1->3)-[alpha-D-Man-(1->2)-alpha-D-Man-(1->3)-[alpha-D-Man-(1->2)-alpha-D-Man-(1->6)]-alpha-D-Man-(1->6)]-beta-D-Man-(1->4)-beta-D-GlcNAc-(1->4)-alpha-D-GlcNAc-diphospho-di-trans,poly-cis-dolichol + a di-trans,poly-cis-dolichyl beta-D-glucosyl phosphate = a alpha-D-Glc-(1->2)-alpha-D-Glc-(1->3)-alpha-D-Glc-(1->3)-alpha-D-Man-(1->2)-alpha-D-Man-(1->2)-alpha-D-Man-(1->3)-[alpha-D-Man-(1->2)-alpha-D-Man-(1->3)-[alpha-D-Man-(1->2)-alpha-D-Man-(1->6)]-alpha-D-Man-(1->6)]-beta-D-Man-(1->4)-beta-D-GlcNAc-(1->4)-alpha-D-GlcNAc-diphospho-di-trans,poly-cis-dolichol + a di-trans,poly-cis-dolichyl phosphate + H(+) [RHEA:29543]
Member: dolichyl-P-Glc:Glc1Man9GlcNAc2-PP-dolichol alpha-1,3-glucosyltransferase (EC 2.4.1.265). Genes: VHEMI02857 (A0A0A1T9F4)
  an alpha-D-Glc-(1->3)-alpha-D-Man-(1->2)-alpha-D-Man-(1->2)-alpha-D-Man-(1->3)-[alpha-D-Man-(1->2)-alpha-D-Man-(1->3)-[alpha-D-Man-(1->2)-alpha-D-Man-(1->6)]-alpha-D-Man-(1->6)]-beta-D-Man-(1->4)-beta-D-GlcNAc-(1->4)-alpha-D-GlcNAc-diphospho-di-trans,poly-cis-dolichol + a di-trans,poly-cis-dolichyl beta-D-glucosyl phosphate = an alpha-D-Glc-(1->3)-alpha-D-Glc-(1->3)-alpha-D-Man-(1->2)-alpha-D-Man-(1->2)-alpha-D-Man-(1->3)-[alpha-D-Man-(1->2)-alpha-D-Man-(1->3)-[alpha-D-Man-(1->2)-alpha-D-Man-(1->6)]-alpha-D-Man-(1->6)]-beta-D-Man-(1->4)-beta-D-GlcNAc-(1->4)-alpha-D-GlcNAc-diphospho-di-trans,poly-cis-dolichol + a di-trans,poly-cis-dolichyl phosphate + H(+) [RHEA:31307]
Member: ditrans,polycis-polyprenyl diphosphate synthase [(2E,6E)-farnesyl diphosphate specific] (EC 2.5.1.87). Genes: VHEMI01810 (A0A0A1T8M9)
  n isopentenyl diphosphate + (2E,6E)-farnesyl diphosphate = a di-trans,poly-cis-polyprenyl diphosphate + n diphosphate [RHEA:53008]
Member: dolichyl-phosphate-mannose--protein mannosyltransferase (EC 2.4.1.109). Genes: VHEMI01756 (A0A0A1SMV1), VHEMI03896 (A0A0A1SZR5), VHEMI07165 (A0A0A1TKV0)
  a di-trans,poly-cis-dolichyl beta-D-mannosyl phosphate + L-threonyl-[protein] = 3-O-(alpha-D-mannosyl)-L-threonyl-[protein] + a di-trans,poly-cis-dolichyl phosphate + H(+) [RHEA:53396]
  a di-trans,poly-cis-dolichyl beta-D-mannosyl phosphate + L-seryl-[protein] = 3-O-(alpha-D-mannosyl)-L-seryl-[protein] + a di-trans,poly-cis-dolichyl phosphate + H(+) [RHEA:17377]
Member: mannosyl-oligosaccharide 1,2-alpha-mannosidase (EC 3.2.1.113). Genes: VHEMI02799 (A0A0A1SWT4), VHEMI03901 (A0A0A1TC91)
  N(4)-(alpha-D-Man-(1->2)-alpha-D-Man-(1->2)-alpha-D-Man-(1->3)-[alpha-D-Man-(1->2)-alpha-D-Man-(1->3)-[alpha-D-Man-(1->2)-alpha-D-Man-(1->6)]-alpha-D-Man-(1->6)]-beta-D-Man-(1->4)-beta-D-GlcNAc-(1->4)-beta-D-GlcNAc)-L-asparaginyl-[protein] (N-glucan mannose isomer 9A1,2,3B1,2,3) + 4 H2O = N(4)-(alpha-D-Man-(1->3)-[alpha-D-Man-(1->3)-[alpha-D-Man-(1->6)]-alpha-D-Man-(1->6)]-beta-D-Man-(1->4)-beta-D-GlcNAc-(1->4)-beta-D-GlcNAc)-L-asparaginyl-[protein] (N-glucan mannose isomer 5A1,2) + 4 beta-D-mannose [RHEA:56008]
  N(4)-(alpha-D-Man-(1->2)-alpha-D-Man-(1->2)-alpha-D-Man-(1->3)-[alpha-D-Man-(1->3)-[alpha-D-Man-(1->2)-alpha-D-Man-(1->6)]-alpha-D-Man-(1->6)]-beta-D-Man-(1->4)-beta-D-GlcNAc-(1->4)-beta-D-GlcNAc)-L-asparaginyl-[protein] (N-glucan mannose isomer 8A1,2,3B1,3) + 3 H2O = N(4)-(alpha-D-Man-(1->3)-[alpha-D-Man-(1->3)-[alpha-D-Man-(1->6)]-alpha-D-Man-(1->6)]-beta-D-Man-(1->4)-beta-D-GlcNAc-(1->4)-beta-D-GlcNAc)-L-asparaginyl-[protein] (N-glucan mannose isomer 5A1,2) + 3 beta-D-mannose [RHEA:56028]
Member: mannosyl-oligosaccharide 1,2-alpha-mannosidase (EC 3.2.1.113). Genes: VHEMI06390 (A0A0A1TL14), VHEMI09454 (A0A0A1TRH9)
  N(4)-(alpha-D-Man-(1->2)-alpha-D-Man-(1->2)-alpha-D-Man-(1->3)-[alpha-D-Man-(1->3)-[alpha-D-Man-(1->2)-alpha-D-Man-(1->6)]-alpha-D-Man-(1->6)]-beta-D-Man-(1->4)-beta-D-GlcNAc-(1->4)-beta-D-GlcNAc)-L-asparaginyl-[protein] (N-glucan mannose isomer 8A1,2,3B1,3) + 3 H2O = N(4)-(alpha-D-Man-(1->3)-[alpha-D-Man-(1->3)-[alpha-D-Man-(1->6)]-alpha-D-Man-(1->6)]-beta-D-Man-(1->4)-beta-D-GlcNAc-(1->4)-beta-D-GlcNAc)-L-asparaginyl-[protein] (N-glucan mannose isomer 5A1,2) + 3 beta-D-mannose [RHEA:56028]
  N(4)-(alpha-D-Man-(1->2)-alpha-D-Man-(1->2)-alpha-D-Man-(1->3)-[alpha-D-Man-(1->2)-alpha-D-Man-(1->3)-[alpha-D-Man-(1->2)-alpha-D-Man-(1->6)]-alpha-D-Man-(1->6)]-beta-D-Man-(1->4)-beta-D-GlcNAc-(1->4)-beta-D-GlcNAc)-L-asparaginyl-[protein] (N-glucan mannose isomer 9A1,2,3B1,2,3) + 4 H2O = N(4)-(alpha-D-Man-(1->3)-[alpha-D-Man-(1->3)-[alpha-D-Man-(1->6)]-alpha-D-Man-(1->6)]-beta-D-Man-(1->4)-beta-D-GlcNAc-(1->4)-beta-D-GlcNAc)-L-asparaginyl-[protein] (N-glucan mannose isomer 5A1,2) + 4 beta-D-mannose [RHEA:56008]
Member: polyprenal reductase (EC 1.3.1.94). Genes: VHEMI05324 (A0A0A1T3S5)
  a di-trans,poly-cis-dolichal + NADP(+) = a di-trans,poly-cis-polyprenal + NADPH + H(+) [RHEA:80727]
Other members. Genes: VHEMI02192 (A0A0A1SNW8), VHEMI04055 (A0A0A1SU89), VHEMI00092 (A0A0A1T0V3), VHEMI06303 (A0A0A1T6V6), VHEMI07189 (A0A0A1T9K6), VHEMI02927 (A0A0A1T9L2), VHEMI07630 (A0A0A1TAZ2), VHEMI07761 (A0A0A1TBB8), VHEMI03722 (A0A0A1TC50), VHEMI04737 (A0A0A1TEQ0), VHEMI05024 (A0A0A1TFQ0), VHEMI05953 (A0A0A1TK16), VHEMI06170 (A0A0A1TKG8), VHEMI07977 (A0A0A1TNV8), VHEMI09811 (A0A0A1TQS1), VHEMI10607 (A0A0A1TTI5)
